Riboflavin biosynthesis in Fusarium culmorum

Class: Cofactor biosynthesis. Proteins placed by automatic annotation (unreviewed entries).

Sub-pathway: 2-hydroxy-3-oxobutyl phosphate from D-ribulose 5-phosphate
Step 1 of 1: 3,4-dihydroxy-2-butanone-4-phosphate synthase (EC 4.1.99.12). Genes: FCULG_00002150 (A0A2T4GM70)
  D-ribulose 5-phosphate = (2S)-2-hydroxy-3-oxobutyl phosphate + formate + H(+) [RHEA:18457]

Sub-pathway: riboflavin from 2-hydroxy-3-oxobutyl phosphate and 5-amino-6-(D-ribitylamino)uracil
Step 1 of 2: 6,7-dimethyl-8-ribityllumazine synthase (EC 2.5.1.78). Genes: FCULG_00003858 (A0A2T4HB40)
  (2S)-2-hydroxy-3-oxobutyl phosphate + 5-amino-6-(D-ribitylamino)uracil = 6,7-dimethyl-8-(1-D-ribityl)lumazine + phosphate + 2 H2O + H(+) [RHEA:26152]
